Reactive oxygen species (ROS) homeostasis

Organism: Panicum hallii ("FIL2")
Source: Plant Reactome R-PHA-9607141

Inferred computationally, by protein orthology, from the curated rice pathway; names of forms and residue numbers follow that pathway's proteins.

Parent pathway: Detoxification; Root angle formation: elongation and curvature response
Contains the pathways:
- Generation of superoxide radicals
- Removal of superoxide radicals

Participating genes (sub-pathways included) (16): GQ55_2G002800, GQ55_2G266700, GQ55_2G474300, GQ55_3G194900, GQ55_3G327800, GQ55_3G421400, GQ55_3G427700, GQ55_4G359800, GQ55_5G169500, GQ55_5G385800, GQ55_6G255400, GQ55_6G283200, GQ55_6G291900, GQ55_9G475800, GQ55_9G515800, GQ55_9G517900
Oryza sativa Japonica Group genes: CPK13, CPK5, RBOHE, RBOHF